A KEGG organism pathway
Organism: Kosmotoga olearia (Prokaryotes > Bacteria > Thermotogota > Kosmotoga)
Projected from a reference pathway through KEGG orthologs, so not all of it need apply to this organism.

## Reactions
UDP-N-acetyl-alpha-D-glucosamine => UDP-N-acetyl-3-(1-carboxyvinyl)-D-glucosamine. Phosphoenolpyruvate + UDP-N-acetyl-alpha-D-glucosamine <=> UDP-N-acetyl-3-(1-carboxyvinyl)-D-glucosamine + Orthophosphate (R00660, EC 2.5.1.7). Catalysed by UDP-N-acetylglucosamine 1-carboxyvinyltransferase: Kole_1771.
UDP-N-acetyl-3-(1-carboxyvinyl)-D-glucosamine => UDP-N-acetylmuramate. UDP-N-acetylmuramate + NAD+ <=> UDP-N-acetyl-3-(1-carboxyvinyl)-D-glucosamine + NADH + H+ (R03191, EC 1.3.1.98). Catalysed by UDP-N-acetylmuramate dehydrogenase: Kole_0261.
UDP-N-acetylmuramate => UDP-N-acetylmuramoyl-L-alanine. ATP + UDP-N-acetylmuramate + L-Alanine <=> ADP + Orthophosphate + UDP-N-acetylmuramoyl-L-alanine (R03193, EC 6.3.2.8). Catalysed by UDP-N-acetylmuramate--alanine ligase: Kole_1377.
UDP-N-acetylmuramoyl-L-alanine => UDP-N-acetylmuramoyl-L-alanyl-D-glutamate. ATP + UDP-N-acetylmuramoyl-L-alanine + D-Glutamate <=> ADP + Orthophosphate + UDP-N-acetylmuramoyl-L-alanyl-D-glutamate (R02783, EC 6.3.2.9). Catalysed by UDP-N-acetylmuramoylalanine--D-glutamate ligase: Kole_1380.
UDP-N-acetylmuramoyl-L-alanyl-gamma-D-glutamyl-L-lysine + D-Alanyl-D-alanine => UDPMurNAc(oyl-L-Ala-D-gamma-Glu-L-Lys-D-Ala-D-Ala). ATP + UDP-N-acetylmuramoyl-L-alanyl-gamma-D-glutamyl-L-lysine + D-Alanyl-D-alanine <=> ADP + Orthophosphate + UDPMurNAc(oyl-L-Ala-D-gamma-Glu-L-Lys-D-Ala-D-Ala) (R04573, EC 6.3.2.10). Catalysed by UDP-N-acetylmuramoyl-tripeptide--D-alanyl-D-alanine ligase: Kole_1382, Kole_0512.
UDPMurNAc(oyl-L-Ala-D-gamma-Glu-L-Lys-D-Ala-D-Ala) + di-trans,poly-cis-Undecaprenyl phosphate => MurAc(oyl-L-Ala-D-gamma-Glu-L-Lys-D-Ala-D-Ala)-diphospho-undecaprenol. UDPMurNAc(oyl-L-Ala-D-gamma-Glu-L-Lys-D-Ala-D-Ala) + di-trans,poly-cis-Undecaprenyl phosphate <=> UMP + MurAc(oyl-L-Ala-D-gamma-Glu-L-Lys-D-Ala-D-Ala)-diphospho-undecaprenol (R05629, EC 2.7.8.13). Catalysed by phospho-N-acetylmuramoyl-pentapeptide-transferase: Kole_1381.
MurAc(oyl-L-Ala-D-gamma-Glu-L-Lys-D-Ala-D-Ala)-diphospho-undecaprenol => Undecaprenyl-diphospho-N-acetylmuramoyl-(N-acetylglucosamine)-L-alanyl-gamma-D-glutamyl-L-lysyl-D-alanyl-D-alanine. MurAc(oyl-L-Ala-D-gamma-Glu-L-Lys-D-Ala-D-Ala)-diphospho-undecaprenol + UDP-N-acetyl-alpha-D-glucosamine <=> Undecaprenyl-diphospho-N-acetylmuramoyl-(N-acetylglucosamine)-L-alanyl-gamma-D-glutamyl-L-lysyl-D-alanyl-D-alanine + UDP (R05662, EC 2.4.1.227). Catalysed by UDP-N-acetylglucosamine--N-acetylmuramyl-(pentapeptide) pyrophosphoryl-undecaprenol N-acetylglucosamine transferase: Kole_1378.
UDP-N-acetylmuramoyl-L-alanyl-D-glutamate => UDP-N-acetylmuramoyl-L-alanyl-gamma-D-glutamyl-meso-2,6-diaminopimelate. ATP + UDP-N-acetylmuramoyl-L-alanyl-D-glutamate + meso-2,6-Diaminoheptanedioate <=> ADP + Orthophosphate + UDP-N-acetylmuramoyl-L-alanyl-gamma-D-glutamyl-meso-2,6-diaminopimelate (R02788, EC 6.3.2.13). Catalysed by UDP-N-acetylmuramoyl-L-alanyl-D-glutamate--2,6-diaminopimelate ligase: Kole_1383, Kole_0511.
UDP-N-acetylmuramoyl-L-alanyl-gamma-D-glutamyl-meso-2,6-diaminopimelate + D-Alanyl-D-alanine => UDP-N-acetylmuramoyl-L-alanyl-D-glutamyl-6-carboxy-L-lysyl-D-alanyl-D-alanine. ATP + UDP-N-acetylmuramoyl-L-alanyl-gamma-D-glutamyl-meso-2,6-diaminopimelate + D-Alanyl-D-alanine <=> ADP + Orthophosphate + UDP-N-acetylmuramoyl-L-alanyl-D-glutamyl-6-carboxy-L-lysyl-D-alanyl-D-alanine (R04617, EC 6.3.2.10). Catalysed by UDP-N-acetylmuramoyl-tripeptide--D-alanyl-D-alanine ligase: Kole_1382, Kole_0512.
UDP-N-acetylmuramoyl-L-alanyl-D-glutamyl-6-carboxy-L-lysyl-D-alanyl-D-alanine + di-trans,poly-cis-Undecaprenyl phosphate => Undecaprenyl-diphospho-N-acetylmuramoyl-L-alanyl-D-glutamyl-meso-2,6-diaminopimeloyl-D-alanyl-D-alanine. UDP-N-acetylmuramoyl-L-alanyl-D-glutamyl-6-carboxy-L-lysyl-D-alanyl-D-alanine + di-trans,poly-cis-Undecaprenyl phosphate <=> UMP + Undecaprenyl-diphospho-N-acetylmuramoyl-L-alanyl-D-glutamyl-meso-2,6-diaminopimeloyl-D-alanyl-D-alanine (R05630, EC 2.7.8.13). Catalysed by phospho-N-acetylmuramoyl-pentapeptide-transferase: Kole_1381.
Undecaprenyl-diphospho-N-acetylmuramoyl-L-alanyl-D-glutamyl-meso-2,6-diaminopimeloyl-D-alanyl-D-alanine => Undecaprenyl-diphospho-N-acetylmuramoyl-(N-acetylglucosamine)-L-alanyl-D-glutamyl-meso-2,6-diaminopimeloyl-D-alanyl-D-alanine. Undecaprenyl-diphospho-N-acetylmuramoyl-L-alanyl-D-glutamyl-meso-2,6-diaminopimeloyl-D-alanyl-D-alanine + UDP-N-acetyl-alpha-D-glucosamine <=> Undecaprenyl-diphospho-N-acetylmuramoyl-(N-acetylglucosamine)-L-alanyl-D-glutamyl-meso-2,6-diaminopimeloyl-D-alanyl-D-alanine + UDP (R05032, EC 2.4.1.227). Catalysed by UDP-N-acetylglucosamine--N-acetylmuramyl-(pentapeptide) pyrophosphoryl-undecaprenol N-acetylglucosamine transferase: Kole_1378.
UDP-N-acetyl-3-(1-carboxyvinyl)-D-glucosamine => UDP-N-acetylmuramate. UDP-N-acetylmuramate + NADP+ <=> UDP-N-acetyl-3-(1-carboxyvinyl)-D-glucosamine + NADPH + H+ (R03192, EC 1.3.1.98). Catalysed by UDP-N-acetylmuramate dehydrogenase: Kole_0261.
D-Alanine <=> D-Alanyl-D-alanine. ATP + 2 D-Alanine <=> ADP + Orthophosphate + D-Alanyl-D-alanine (R01150, EC 6.3.2.4). Catalysed by D-alanine-D-alanine ligase: Kole_0926, Kole_1656.
trans,trans-Farnesyl diphosphate => di-trans,poly-cis-Undecaprenyl diphosphate. trans,trans-Farnesyl diphosphate + 8 Isopentenyl diphosphate <=> di-trans,poly-cis-Undecaprenyl diphosphate + 8 Diphosphate (R06447, EC 2.5.1.31). Catalysed by undecaprenyl diphosphate synthase: Kole_1608.
di-trans,poly-cis-Undecaprenyl diphosphate => di-trans,poly-cis-Undecaprenyl phosphate. di-trans,poly-cis-Undecaprenyl diphosphate + H2O <=> di-trans,poly-cis-Undecaprenyl phosphate + Orthophosphate (R05627, EC 3.6.1.27). Catalysed by undecaprenyl-diphosphatase: Kole_1924.

## Other genes on the map
Kole_0266: penicillin-binding protein 2 [K05515; EC 3.4.16.4]
Kole_0872: D-alanyl-D-alanine carboxypeptidase/D-alanyl-D-alanine-endopeptidase [K07259; EC 3.4.16.4, 3.4.21.-]
Kole_0879: beta-lactamase [K21469; EC 3.4.16.4]

Name of this pathway: Peptidoglycan biosynthesis - Kosmotoga olearia
KEGG pathway kol00550
Class: Metabolism > Glycan biosynthesis and metabolism

Peptidoglycan is a macromolecule made of long aminosugar strands cross-linked by short peptides. It forms the cell wall in bacteria surrounding the cytoplasmic membrane. The glycan strands are typically comprised of repeating N-acetylglucosamine (GlcNAc) and N-acetylmuramic acid (MurNAc) disaccharides. Each MurNAc is linked to a peptide of three to five amino acid residues. Disaccharide subunits are first assembled on the cytoplasmic side of the bacterial membrane on a polyisoprenoid anchor (lipid I and II). Polymerization of disaccharide subunits by transglycosylases and cross-linking of glycan strands by transpeptidases occur on the other side of the membrane. Bacterial cell wall biosynthesis inhibitors form a major class of antibiotics.
